Pyridoxine 5'-phosphate biosynthesis in Buphagus erythrorhynchus

Class: Cofactor biosynthesis. Proteins placed by automatic annotation (unreviewed entries).

Sub-pathway: pyridoxine 5'-phosphate from D-erythrose 4-phosphate
Step 3 of 5: phosphoserine transaminase (EC 2.6.1.52). Genes: Psat1 (BUPERY_R10533, A0A7L3HGQ8)
  O-phospho-L-serine + 2-oxoglutarate = 3-phosphooxypyruvate + L-glutamate [RHEA:14329]
